Target: Slc5a8
Organism: Mus musculus (translated from human by orthology)
Evidence: text mining, prediction, high-throughput screens or automatic expansion of pathway diagrams; not curated as such by hand
Identifier: Q8BYF6
Protein name: Sodium-coupled monocarboxylate transporter 1

Text-mined or predicted regulation:
1. Transcription factors without a cited paper, each regulates transcription of Slc5a8: Ctcf, Stat1 [PAZAR, DoRothEA confidence D]